Gluconeogenesis in Echinicola soli

Class: Carbohydrate biosynthesis. Proteins placed by automatic annotation (unreviewed entries).

Member: glucose-6-phosphate isomerase (EC 5.3.1.9). Genes: pgi (FKX85_18930, A0A514CMF3)
  alpha-D-glucose 6-phosphate = beta-D-fructose 6-phosphate [RHEA:11816]
Member: triose-phosphate isomerase (EC 5.3.1.1). Genes: tpiA (FKX85_04415, A0A514CER8)
  D-glyceraldehyde 3-phosphate = dihydroxyacetone phosphate [RHEA:18585]
Member: phosphoenolpyruvate carboxykinase (ATP) (EC 4.1.1.49). Genes: pckA (FKX85_13985, A0A514CJR5)
  oxaloacetate + ATP = phosphoenolpyruvate + ADP + CO2 [RHEA:18617]
